Organism: Elaeis guineensis
Source: MapMan bin assignment (PLAZA 5.0)

Subgroup 1 (3):
p5.00_sc00003_p0165 p5.00_sc00033_p0007 p5.00_sc00121_p0067

Subgroup 2 (1):
p5.00_sc00065_p0034

MapMan bin: Protein homeostasis > ubiquitin-proteasome system > ubiquitin-fold protein conjugation > SUMO conjugation (sumoylation) > SUMO E3 ligase activities
Identifier: 19.2.2.2.4
Parent bin: Protein homeostasis > ubiquitin-proteasome system > ubiquitin-fold protein conjugation > SUMO conjugation (sumoylation)
Child terms with annotated genes: Protein homeostasis > ubiquitin-proteasome system > ubiquitin-fold protein conjugation > SUMO conjugation (sumoylation) > SUMO E3 ligase activities > E3 ligase (SIZ1) (3); Protein homeostasis > ubiquitin-proteasome system > ubiquitin-fold protein conjugation > SUMO conjugation (sumoylation) > SUMO E3 ligase activities > E3 ligase (HPY2/NSE2) (1)
